Cyanoamino acid metabolism - Leptospira mayottensis
KEGG pathway lmay00460
Organism: Leptospira mayottensis (Prokaryotes > Bacteria > Spirochaetota > Leptospira)
Derived from the reference map by orthology, which does not show that the pathway is active here.
Class: Metabolism > Metabolism of other amino acids

Reactions
  3-Cyano-L-alanine => gamma-Glutamyl-beta-cyanoalanine. 3-Cyano-L-alanine + L-Glutamate <=> gamma-Glutamyl-beta-cyanoalanine + H2O (R03970, EC 2.3.2.2). Catalysed by gamma-glutamyltranspeptidase / glutathione hydrolase: ggt (DPV73_13530).
  3-Aminopropiononitrile => gamma-Glutamyl-beta-aminopropiononitrile. 3-Aminopropiononitrile + L-Glutamate <=> gamma-Glutamyl-beta-aminopropiononitrile + H2O (R03971, EC 2.3.2.2). Catalysed by gamma-glutamyltranspeptidase / glutathione hydrolase: ggt.
  Glycine <=> L-Serine. 5,10-Methylenetetrahydrofolate + Glycine + H2O <=> Tetrahydrofolate + L-Serine (R00945, EC 2.1.2.1). Catalysed by glycine hydroxymethyltransferase: glyA (DPV73_17170).
